Protein homeostasis > proteolysis > metallopeptidase activities > aminopeptidase activities > M1-class aminopeptidase activities > leucyl aminopeptidase
Beta vulgaris subsp. vulgaris, MapMan bin assignment (MapMan store resource 534)

Identifier: 19.4.5.6.4.1
Parent bin: Protein homeostasis > proteolysis > metallopeptidase activities > aminopeptidase activities > M1-class aminopeptidase activities

Genes assigned to this bin (1):
- bv2_045870_zrjz
